Pathway: Folate transport and metabolism - Pseudomonas beijingensis
KEGG pathway pbej04981
Organism: Pseudomonas beijingensis (Prokaryotes > Bacteria > other Gammaproteobacteria > Pseudomonas)
Genes are placed on KEGG's reference pathway by orthology. The organism may not use every step.
Only part of this genome's gene assignments is listed here.
Class: Organismal Systems > Digestive system

Genes
* PSH84_26250: serine hydroxymethyltransferase [K00600; EC 2.1.2.1]
